Organism: Kolteria novifilia. Proteins placed by automatic annotation (unreviewed entries).

Sub-pathway: GDP-L-fucose from GDP-alpha-D-mannose
Step 2 of 2: GDP-L-fucose synthase (EC 1.1.1.271). Genes: fcl (Pan216_58190, A0A518BD70)
  GDP-beta-L-fucose + NADP(+) = GDP-4-dehydro-alpha-D-rhamnose + NADPH + H(+) [RHEA:18885]

Pathway: GDP-L-fucose biosynthesis via de novo pathway (nucleotide-sugar biosynthesis) in Kolteria novifilia.
